Lipid metabolism > fatty acid biosynthesis > mitochondrial fatty acid synthase (mtFAS) system > phosphopantetheinyl transferase (mtPPT)
Punica granatum, MapMan bin assignment (PLAZA 5.0)

Identifier: 5.1.5.2
Parent bin: Lipid metabolism > fatty acid biosynthesis > mitochondrial fatty acid synthase (mtFAS) system

Genes assigned to this bin (1):
- PGR004G0063
